Pentose and glucuronate interconversions in Bacillus subtilis B 1
Subsystem of AGORA2 Bacillus subtilis B 1, a genome-scale metabolic model of Bacillus subtilis B 1, version 2.01. It holds 12 reactions and 13 genes.

1. L-arabinitol:NADP oxidoreductase, EC 1.1.1.21
   L-arabinitol + Nicotinamide adenine dinucleotide phosphate <=> L-arabinose + proton + Nicotinamide adenine dinucleotide phosphate - reduced  (cytosol)
   Genes: Bacillus_subtilis_B_1__.RAST.CDS.879 or Bacillus_subtilis_B_1__.RAST.CDS.3281 or Bacillus_subtilis_B_1__.RAST.CDS.3845

2. L-arabinose isomerase, EC 5.3.1.4
   L-arabinose <=> L-Ribulose  (cytosol)
   Genes: Bacillus_subtilis_B_1__.RAST.CDS.3821

3. altronate hydrolase, EC 4.2.1.7
   D-Altronate => 2-Dehydro-3-deoxy-D-gluconate + Water  (cytosol)
   Genes: Bacillus_subtilis_B_1__.RAST.CDS.1895

4. 2-dehydro-3-deoxygluconokinase, EC 2.7.1.178, 2.7.1.45
   2-Dehydro-3-deoxy-D-gluconate + ATP => 2-Dehydro-3-deoxy-D-gluconate 6-phosphate + ADP + proton  (cytosol)
   Genes: Bacillus_subtilis_B_1__.RAST.CDS.2503

5. glucuronate isomerase (D-glucuronate), EC 5.3.1.12
   D-glucuronate <=> D-Fructuronate  (cytosol)
   Genes: Bacillus_subtilis_B_1__.RAST.CDS.1891

6. Mannonate oxidoreductase, EC 1.1.1.57
   D-Mannonate + Nicotinamide adenine dinucleotide <=> D-Fructuronate + proton + Nicotinamide adenine dinucleotide - reduced  (cytosol)
   Genes: Bacillus_subtilis_B_1__.RAST.CDS.2507 or Bacillus_subtilis_B_1__.RAST.CDS.2508

7. glucuronate isomerase (D-galacturonate), EC 5.3.1.12
   D-Galacturonate <=> D-Tagaturonate  (cytosol)
   Genes: Bacillus_subtilis_B_1__.RAST.CDS.1891

8. tagaturonate reductase, EC 1.1.1.58
   D-Altronate + Nicotinamide adenine dinucleotide <=> proton + Nicotinamide adenine dinucleotide - reduced + D-Tagaturonate  (cytosol)
   Genes: Bacillus_subtilis_B_1__.RAST.CDS.1894

9. D-mannonate hydrolyase, EC 4.2.1.8
   D-Mannonate => 2-Dehydro-3-deoxy-D-gluconate + Water  (cytosol)
   Genes: Bacillus_subtilis_B_1__.RAST.CDS.2506

10. L-ribulose-phosphate 4-epimerase, EC 5.1.3.4
   L-Ribulose 5-phosphate <=> D-xylulose 5-phosphate(2-)  (cytosol)
   Genes: Bacillus_subtilis_B_1__.RAST.CDS.3819

11. UDPglucoseNAD+ oxidoreductase, EC 1.1.1.22
   Water + 2 Nicotinamide adenine dinucleotide + UDPglucose <=> 3 proton + 2 Nicotinamide adenine dinucleotide - reduced + UDP-D-glucuronate  (cytosol)

12. xylose isomerase, EC 5.3.1.5
   aldehydo-D-xylose <=> D-xylulose  (cytosol)
   Genes: Bacillus_subtilis_B_1__.RAST.CDS.2442